Organism: Chlamydomonas reinhardtii
Source: MapMan bin assignment (MapMan 3, JGI v5.5)

Genes assigned to this bin (1):
- CHLRE_07g344850v5 (uncharacterized protein)

Further genes annotated to more specific terms (3):
CHLRE_02g073650v5, CHLRE_16g662800v5, CHLRE_06g255400v5

MapMan bin: development > unspecified;RNA > processing
Parent bin: development > unspecified;RNA
Child terms with annotated genes: development > unspecified;RNA > processing > splicing;RNA (1); development > unspecified;RNA > processing > splicing (2)
